Tetrahydrofolate biosynthesis in Thiothrix eikelboomii

Class: Cofactor biosynthesis. Proteins placed by automatic annotation (unreviewed entries).

Sub-pathway: 2-amino-4-hydroxy-6-hydroxymethyl-7,8-dihydropteridine diphosphate from 7,8-dihydroneopterin triphosphate
Step 3 of 4: dihydroneopterin aldolase (EC 4.1.2.25); 7,8-dihydroneopterin epimerase (EC 5.1.99.8). Genes: SAMN02745130_00075 (A0A1T4VRM8)
  7,8-dihydroneopterin = 6-hydroxymethyl-7,8-dihydropterin + glycolaldehyde [RHEA:10540]
  7,8-dihydroneopterin = 7,8-dihydromonapterin [RHEA:45328]

Sub-pathway: 7,8-dihydrofolate from 2-amino-4-hydroxy-6-hydroxymethyl-7,8-dihydropteridine diphosphate and 4-aminobenzoate
Step 1 of 2: dihydropteroate synthase (EC 2.5.1.15). Genes: SAMN02745130_00485 (A0A1T4VWX3)
  (7,8-dihydropterin-6-yl)methyl diphosphate + 4-aminobenzoate = 7,8-dihydropteroate + diphosphate [RHEA:19949]
Step 2 of 2: tetrahydrofolate synthase (EC 6.3.2.17); dihydrofolate synthase (EC 6.3.2.12). Genes: SAMN02745130_02030 (A0A1T4WR30)
  (6S)-5,6,7,8-tetrahydrofolyl-(gamma-L-Glu)(n) + L-glutamate + ATP = (6S)-5,6,7,8-tetrahydrofolyl-(gamma-L-Glu)(n+1) + ADP + phosphate + H(+) [RHEA:10580]
  7,8-dihydropteroate + L-glutamate + ATP = 7,8-dihydrofolate + ADP + phosphate + H(+) [RHEA:23584]
  10-formyltetrahydrofolyl-(gamma-L-Glu)(n) + L-glutamate + ATP = 10-formyltetrahydrofolyl-(gamma-L-Glu)(n+1) + ADP + phosphate + H(+) [RHEA:51904]
  (6R)-5,10-methylenetetrahydrofolyl-(gamma-L-Glu)(n) + L-glutamate + ATP = (6R)-5,10-methylenetetrahydrofolyl-(gamma-L-Glu)(n+1) + ADP + phosphate + H(+) [RHEA:51912]

Sub-pathway: 5,6,7,8-tetrahydrofolate from 7,8-dihydrofolate
Step 1 of 1: dihydrofolate reductase (EC 1.5.1.3). Genes: SAMN02745130_03370 (A0A1T4XS69)
  (6S)-5,6,7,8-tetrahydrofolate + NADP(+) = 7,8-dihydrofolate + NADPH + H(+) [RHEA:15009]

Not placed at a step:
Other members. Genes: SAMN02745130_00076 (A0A1T4VRQ4), SAMN02745130_01384 (A0A1T4WAR1)
